Organism: Pelistega ratti NLN63, genome GCF_009833965.1 (Betaproteobacteria); 7 of 16 orthologous groups of one pathway present.

- RpoA, DNA-directed RNA polymerase, alpha subunit/40 kD subunit (COG0202): F9B76_RS06625 (WP_159992140.1, 328 aa)
- RpoB, DNA-directed RNA polymerase, beta subunit/140 kD subunit (COG0085): F9B76_RS07020 (WP_159991472.1, 1371 aa)
- RpoC, DNA-directed RNA polymerase, beta' subunit/160 kD subunit (COG0086): F9B76_RS07015 (WP_159991471.1, 1419 aa)
- RpoD, DNA-directed RNA polymerase, sigma subunit (sigma70/sigma32) (COG0568): F9B76_RS02725 (WP_159990712.1, 786 aa), F9B76_RS06560 (WP_159991390.1, 295 aa)
- RpoE, DNA-directed RNA polymerase specialized sigma subunit, sigma24 family (COG1595): F9B76_RS01755 (WP_159990540.1, 436 aa)
- RpoN, DNA-directed RNA polymerase specialized sigma subunit, sigma54 homolog (COG1508): F9B76_RS07260 (WP_159991514.1, 467 aa)
- RpoZ, DNA-directed RNA polymerase, subunit K/omega (COG1758): F9B76_RS00510 (WP_159990324.1, 68 aa)
Not found in this genome: RpoE (COG3343), RpoEps (COG5503), RpoF (COG1460), FliA (COG1191), RPB5 (COG2012), RPB7 (COG1095), RPB9 (COG1594), RPB11 (COG1761), RPC10 (COG1996)

Pathway or system: RNA polymerase.
